Protein homeostasis > proteolysis > metallopeptidase activities > aminopeptidase activities > M24-class methionyl aminopeptidase (MAP1)
Actinidia chinensis, MapMan bin assignment (PLAZA 5.0)

Identifier: 19.4.5.6.1
Parent bin: Protein homeostasis > proteolysis > metallopeptidase activities > aminopeptidase activities

Genes assigned to this bin (2):
- Actinidia36501
- Actinidia16621
